Glycogen biosynthesis in Winogradskyella ouciana

Class: Glycan biosynthesis. Proteins placed by automatic annotation (unreviewed entries).

Other members. Genes: glgB (F1003_02985, A0A7K1G9C6)
